A KEGG organism pathway
Organism: Synechocystis sp. PCC 6803 (Prokaryotes > Bacteria > Cyanobacteriota > Synechocystis)
Projected from a reference pathway through KEGG orthologs, so not all of it need apply to this organism.

## Reactions
* Oxaloacetate + Propanoyl-CoA <=> 2-Methylcitrate. 2-Methylcitrate + CoA <=> Propanoyl-CoA + Oxaloacetate + H2O (R00931, EC 2.3.3.5). Catalysed by 2-methylcitrate synthase: gltA (MYO_123220).
* (Z)-But-2-ene-1,2,3-tricarboxylate <=> (2S,3R)-3-Hydroxybutane-1,2,3-tricarboxylate. (2S,3R)-3-Hydroxybutane-1,2,3-tricarboxylate <=> (Z)-But-2-ene-1,2,3-tricarboxylate + H2O (R04425, EC 4.2.1.99). Catalysed by aconitate hydratase 2 / 2-methylisocitrate dehydratase: MYO_130190.
* Propanoyl-CoA <=> Propionyladenylate. Propionyladenylate + CoA <=> AMP + Propanoyl-CoA (R00926, EC 6.2.1.1). Catalysed by acetyl-CoA synthetase: acs (MYO_125610).
* Propionyladenylate <=> Propanoate. ATP + Propanoate <=> Diphosphate + Propionyladenylate (R01354, EC 6.2.1.1). Catalysed by acetyl-CoA synthetase: acs.
* Propanoyl phosphate <=> Propanoyl-CoA. Propanoyl-CoA + Orthophosphate <=> Propanoyl phosphate + CoA (R00921, EC 2.3.1.8). Catalysed by phosphate acetyltransferase: pta (MYO_111410).
* Enzyme N6-(dihydrolipoyl)lysine => Enzyme N6-(lipoyl)lysine. Enzyme N6-(dihydrolipoyl)lysine + NAD+ <=> Enzyme N6-(lipoyl)lysine + NADH + H+ (R07618, EC 1.8.1.4). Catalysed by dihydrolipoyl dehydrogenase: phdD (MYO_11790).
* Propanoate <=> Propanoyl phosphate. ATP + Propanoate <=> ADP + Propanoyl phosphate (R01353, EC 2.7.2.1). Catalysed by acetate kinase: ackA (MYO_16200).
* Acetyl-CoA => Malonyl-CoA. ATP + Acetyl-CoA + HCO3- <=> ADP + Orthophosphate + Malonyl-CoA (R00742, EC 6.4.1.2). Catalysed by acetyl-CoA carboxylase, biotin carboxylase subunit: accC (MYO_123590); acetyl-CoA carboxylase carboxyl transferase subunit alpha: accA (MYO_130840); acetyl-CoA carboxylase carboxyl transferase subunit beta: accD (MYO_121480); acetyl-CoA carboxylase biotin carboxyl carrier protein: accB (MYO_123120).
* Succinate <=> Succinyl-CoA. ATP + Succinate + CoA <=> ADP + Orthophosphate + Succinyl-CoA (R00405, EC 6.2.1.5). Catalysed by succinyl-CoA synthetase alpha subunit: sucD (MYO_118230); succinyl-CoA synthetase beta subunit: sucC (MYO_13720).

The pathway described above: Propanoate metabolism - Synechocystis sp. PCC 6803
KEGG pathway syz00640
Class: Metabolism > Carbohydrate metabolism
